Organism: Microbacterium aurum. Proteins placed by automatic annotation (unreviewed entries).

Member: coproporphyrin ferrochelatase (EC 4.99.1.9). Genes: cpfC (BOH66_06735, A0A1P8U782)
  Fe-coproporphyrin III + 2 H(+) = coproporphyrin III + Fe(2+) [RHEA:49572]

Pathway: protoheme biosynthesis (porphyrin-containing compound metabolism) in Microbacterium aurum.
